MapMan bin: RNA processing > RNA modification > thiolation > CTU1-URM1 pathway > mercaptopyruvate sulfurtransferase (MST/RDH)
Species: Oryza brachyantha
Database: MapMan bin assignment (PLAZA 5.0)
Identifier: 16.5.5.1.1
Parent bin: RNA processing > RNA modification > thiolation > CTU1-URM1 pathway

Genes assigned to this bin (2):
- OB02G14340
- LOC102718974 (thiosulfate/3-mercaptopyruvate sulfurtransferase 2-like)
